DTTP biosynthesis in Rivibacter subsaxonicus

Class: Pyrimidine metabolism. Proteins placed by automatic annotation (unreviewed entries).

Member: thymidylate synthase (EC 2.1.1.45). Genes: thyA (EV670_1173, A0A4Q7W1T6)
  dUMP + (6R)-5,10-methylene-5,6,7,8-tetrahydrofolate = 7,8-dihydrofolate + dTMP [RHEA:12104]
